EMBL GEMs Chromobacterium haemolyticum DSM 19808: 4 hydroxyphenylacetate catabolism
Organism: Chromobacterium haemolyticum DSM 19808
8 reactions and 9 genes.
The model file names no subsystems; reactions are grouped by the subsystem or pathway that their identifiers have in BiGG, VMH, KEGG or MetaCyc, so a group may be only a fragment of its pathway.

1. 4 hydroxyphenylacetate 3 monooxygenase FADH2 (4HOXPACMOF), EC 1.14.14.9
   FADH2 + O2 + 4-Hydroxyphenylacetate => FAD + H2O + 3-4-Dihydroxyphenylacetate  (cytosol)
   Genes: WP_043634951.1

2. 3 4 dihydroxyphenylacetate 2 3 dioxygenase (DHPDO), EC 1.13.11.15
   O2 + 3-4-Dihydroxyphenylacetate => H+ + 2-Hydroxy-5-carboxymethylmuconate-Semialdehyde  (cytosol)
   Genes: hpaD

3. 4 carboxy 2 hydroxymuconate 6 semialdehyde dehydrogenase (CMCMSAD), EC 1.2.1.60
   H2O + NAD+ + 2-Hydroxy-5-carboxymethylmuconate-Semialdehyde => 2 H+ + NADH + 5-Carboxymethyl-2-hydroxymuconate  (cytosol)
   Genes: hpaE

4. 5 carboxymethyl 2 hydroxymuconate delta isomerase (CMHMI), EC 5.3.3.10
   5-Carboxymethyl-2-hydroxymuconate => 5-Carboxy-2-oxohept-3-enedioate  (cytosol)
   Genes: WP_043639611.1

5. 5 carboxy 2 oxohept 3 enedioate decarboxylation (OPTCCL)
   H+ + 5-Carboxy-2-oxohept-3-enedioate => CO2 + 2-Hydroxyhepta-2-4-dienedioate  (cytosol)
   Genes: WP_043639618.1

6. 2hh24dd hydratase (2HH24DDH)
   H2O + 2-Hydroxyhepta-2-4-dienedioate => 4-Hydroxy-2-ketopimelate  (cytosol)
   Genes: WP_043638589.1 or WP_043639608.1

7. 4h2kpi Lyase (4H2KPILY), EC 4.1.2.52
   4-Hydroxy-2-ketopimelate => Pyruvate + Succinic semialdehyde  (cytosol)
   Genes: WP_043639605.1 or WP_052370576.1

8. 4 hydroxyphenylacetate 3 monooxygenase nadh (HPA3MO), EC 1.14.14.9
   H+ + NADH + O2 + 4-Hydroxyphenylacetate => H2O + NAD+ + 3-4-Dihydroxyphenylacetate  (cytosol)
   Genes: WP_043634951.1